Organism: Leadbetterella byssophila DSM 17132. Proteins placed by automatic annotation (unreviewed entries).

Other members. Genes: Lbys_1989 (E4RSE9), Lbys_1365 (E4RVM0), Lbys_2444 (E4RXP6)

Pathway: methylamine degradation (one-carbon metabolism) in Leadbetterella byssophila DSM 17132.
